Organism: Rhodococcus (subgen. Prescottella) agglutinans. Proteins placed by automatic annotation (unreviewed entries).

Sub-pathway: 2-amino-4-hydroxy-6-hydroxymethyl-7,8-dihydropteridine diphosphate from 7,8-dihydroneopterin triphosphate
Step 3 of 4: dihydroneopterin aldolase (EC 4.1.2.25); 7,8-dihydroneopterin oxygenase (EC 1.13.11.81). Genes: folB (EGT67_18450, A0A3S3CX97)
  7,8-dihydroneopterin = 6-hydroxymethyl-7,8-dihydropterin + glycolaldehyde [RHEA:10540]
  7,8-dihydroneopterin + O2 = 7,8-dihydroxanthopterin + glycolaldehyde + formate + H(+) [RHEA:45332]
Step 4 of 4: 2-amino-4-hydroxy-6-hydroxymethyldihydropteridine diphosphokinase (EC 2.7.6.3). Genes: folK (EGT67_18455, A0A438BAA3)
  6-hydroxymethyl-7,8-dihydropterin + ATP = (7,8-dihydropterin-6-yl)methyl diphosphate + AMP + H(+) [RHEA:11412]

Sub-pathway: 5,6,7,8-tetrahydrofolate from 7,8-dihydrofolate
Step 1 of 1: dihydrofolate reductase (EC 1.5.1.3). Genes: EGT67_06240 (A0A438BI37)
  (6S)-5,6,7,8-tetrahydrofolate + NADP(+) = 7,8-dihydrofolate + NADPH + H(+) [RHEA:15009]

Not placed at a step:
Other members. Genes: folP (EGT67_04470, A0A3S3AL10)

Pathway: tetrahydrofolate biosynthesis (cofactor biosynthesis) in Rhodococcus (subgen. Prescottella) agglutinans.
